Nucleotide Salvage Pathway in Acinetobacter bouvetii DSM 14964 CIP 107468
Subsystem of EMBL GEMs Acinetobacter bouvetii DSM 14964 CIP 107468, a genome-scale metabolic model of Acinetobacter bouvetii DSM 14964 CIP 107468. It holds 80 reactions and 55 genes.
The model file names no subsystems; reactions are grouped by the subsystem or pathway that their identifiers have in BiGG, VMH, KEGG or MetaCyc, so a group may be only a fragment of its pathway.

1. Adenylate kinase, EC 2.7.4.3
   AMP + ATP <=> 2 ADP  (cytosol)
   Genes: WP_005008357.1

2. Adentylate kinase (GTP), EC 2.7.4.4
   AMP + GTP <=> ADP + GDP  (cytosol)
   Genes: WP_005008357.1

3. ADPribose diphosphatase, EC 3.6.1.13
   ADPribose + H2O => AMP + 2 H+ + Alpha-D-Ribose 5-phosphate  (cytosol)
   Genes: WP_005007904.1 or WP_005013030.1 or WP_005013339.1

4. Adenine phosphoribosyltransferase, EC 2.4.2.8
   Adenine + 5-Phospho-alpha-D-ribose 1-diphosphate => AMP + Diphosphate  (cytosol)
   Genes: WP_005008210.1

5. Ap4A synthetase, EC 2.7.7
   2 ATP + H+ => P1,P4-Bis(5'-adenosyl) tetraphosphate + Diphosphate  (cytosol)

6. Ap4A hydrolase, EC 3.6.1.41
   P1,P4-Bis(5'-adenosyl) tetraphosphate + H2O => 2 ADP + 2 H+  (cytosol)
   Genes: WP_005012269.1 or WP_018572666.1

7. ATP amine hydrolysis (spontaneous), EC 3.5.4.18
   ATP + H+ + H2O => ITP + Ammonium  (cytosol)
   Genes: none (spontaneous)

8. Adentylate kinase (ITP)
   AMP + ITP <=> ADP + IDP  (cytosol)
   Genes: WP_005008357.1

9. Nucleoside-triphosphatase (ITP), EC 3.6.1.5
   H2O + ITP => H+ + IDP + Phosphate  (cytosol)
   Genes: WP_005007409.1

10. Nucleoside triphosphate pyrophosphorylase (itp), EC 3.6.1.8
   H2O + ITP => H+ + IMP + Diphosphate  (cytosol)
   Genes: WP_005007335.1 or WP_005007495.1

11. 5'-nucleotidase (IMP), EC 3.1.3.5
   H2O + IMP => Inosine + Phosphate  (cytosol)
   Genes: WP_005008914.1

12. Purine-nucleoside phosphorylase (Inosine), EC 2.4.2.15
   Inosine + Phosphate <=> Hypoxanthine + Alpha-D-Ribose 1-phosphate  (cytosol)

13. Hypoxanthine phosphoribosyltransferase (Hypoxanthine), EC 2.4.2.8
   Hypoxanthine + 5-Phospho-alpha-D-ribose 1-diphosphate => IMP + Diphosphate  (cytosol)
   Genes: WP_005006503.1

14. Purine-nucleoside phosphorylase (Deoxyinosine), EC 2.4.2.4
   Deoxyinosine + Phosphate <=> 2-Deoxy-D-ribose 1-phosphate + Hypoxanthine  (cytosol)

15. Cytosine deaminase, EC 3.5.4.1
   Cytosine + H+ + H2O => Ammonium + Uracil  (cytosol)
   Genes: WP_005009031.1

16. Pyrimidine oxygenase
   H+ + Nicotinamide adenine dinucleotide - reduced + O2 + Uracil => Nicotinamide adenine dinucleotide + Ureidoacrylate peracid  (cytosol)
   Genes: WP_005008791.1 and WP_005008798.1

17. Peroxyureidoacrylate hydrolase, EC 3.5.1.110
   H2O + Ureidoacrylate peracid => Carbamate + H+ + Peroxyaminoacrylate  (cytosol)
   Genes: WP_005008792.1

18. Carbamate deaminase, EC 4.2.1.104
   Carbamate + 2 H+ => CO2 + Ammonium  (cytosol)
   Genes: none (spontaneous)

19. Peroxyaminoacrylate reductase
   Nicotinamide adenine dinucleotide - reduced + Peroxyaminoacrylate => 3-Aminoacrylate + H2O + Nicotinamide adenine dinucleotide  (cytosol)
   Genes: WP_005008797.1

20. 3-aminoacrylate hydrolase, EC 3.5.1.-
   3-Aminoacrylate + H+ + H2O => Malonate semialdehyde + Ammonium  (cytosol)
   Genes: WP_005008789.1

21. Uracil phosphoribosyltransferase, EC 2.4.2.9
   5-Phospho-alpha-D-ribose 1-diphosphate + Uracil => Diphosphate + UMP  (cytosol)
   Genes: WP_005007976.1

22. 5'-nucleotidase (UMP), EC 3.1.3.5
   H2O + UMP => Phosphate + Uridine  (cytosol)
   Genes: WP_005008914.1 or WP_005011576.1

23. UMP kinase, EC 2.7.4.4
   ATP + UMP <=> ADP + UDP  (cytosol)
   Genes: WP_005009036.1 or WP_005010368.1

24. Cytidylate kinase (CMP), EC 2.7.4.25
   ATP + CMP <=> ADP + CDP  (cytosol)
   Genes: WP_005009036.1

25. Nucleoside-diphosphate kinase (ATP:CDP), EC 2.7.4.6
   ATP + CDP <=> ADP + CTP  (cytosol)
   Genes: WP_004647460.1 or WP_005008357.1

26. Nucleoside-triphosphatase (CTP), EC 3.6.1.5
   CTP + H2O => CDP + H+ + Phosphate  (cytosol)
   Genes: WP_005007409.1

27. Ribonucleoside-diphosphate reductase (CDP), EC 1.17.4.1
   CDP + Reduced thioredoxin => DCDP + H2O + Oxidized thioredoxin  (cytosol)
   Genes: WP_005007571.1 or WP_005012445.1 or (WP_005007934.1 and WP_005007940.1)

28. Cytidylate kinase (dCMP), EC 2.7.4.25
   ATP + DCMP <=> ADP + DCDP  (cytosol)
   Genes: WP_005009036.1

29. Nucleoside-diphosphate kinase (ATP:dCDP), EC 2.7.4.6
   ATP + DCDP <=> ADP + DCTP  (cytosol)
   Genes: WP_004647460.1 or WP_005008357.1

30. DCTP deaminase, EC 3.5.4.13
   DCTP + H+ + H2O => DUTP + Ammonium  (cytosol)
   Genes: WP_005008040.1

31. DUTP diphosphatase, EC 3.6.1.23
   DUTP + H2O => DUMP + H+ + Diphosphate  (cytosol)
   Genes: WP_005007495.1 or WP_005011768.1

32. 5'-nucleotidase (dUMP), EC 3.1.3.89
   DUMP + H2O => Deoxyuridine + Phosphate  (cytosol)
   Genes: WP_005008914.1 or WP_005011576.1

33. Deoxyuridine kinase (ATP:Deoxyuridine), EC 2.7.1.21
   ATP + Deoxyuridine => ADP + DUMP + H+  (cytosol)

34. Thymidylate synthase, EC 2.1.1.45
   DUMP + 5,10-Methylenetetrahydrofolate => 7,8-Dihydrofolate + DTMP  (cytosol)
   Genes: WP_005007307.1 or WP_005008481.1

35. DTMP kinase, EC 2.7.4.9
   ATP + DTMP <=> ADP + DTDP  (cytosol)
   Genes: WP_005008744.1

36. Nucleoside-diphosphate kinase (ATP:dTDP), EC 2.7.4.6
   ATP + DTDP <=> ADP + DTTP  (cytosol)
   Genes: WP_004647460.1 or WP_005008357.1

37. Nucleoside triphosphate pyrophosphorylase (dttp), EC 3.6.1.19
   DTTP + H2O => DTMP + H+ + Diphosphate  (cytosol)
   Genes: WP_005007495.1

38. 5'-nucleotidase (dTMP), EC 3.1.3.89
   DTMP + H2O => Phosphate + Thymidine  (cytosol)
   Genes: WP_005008914.1 or WP_005011576.1

39. Uridylate kinase (dUMP), EC 2.7.4.9
   ATP + DUMP <=> ADP + DUDP  (cytosol)
   Genes: WP_005008744.1 or WP_005010368.1

40. Nucleoside-diphosphate kinase (ATP:dUDP), EC 2.7.4.6
   ATP + DUDP <=> ADP + DUTP  (cytosol)
   Genes: WP_004647460.1 or WP_005008357.1

41. Nucleoside triphosphate pyrophosphorylase (dctp), EC 3.6.1.65
   DCTP + H2O => DCMP + H+ + Diphosphate  (cytosol)
   Genes: WP_005007495.1 or WP_005013030.1

42. 5'-nucleotidase (dCMP), EC 3.1.3.89
   DCMP + H2O => Deoxycytidine + Phosphate  (cytosol)
   Genes: WP_005008914.1

43. Nucleoside triphosphate pyrophosphorylase (ctp), EC 3.6.1.8
   CTP + H2O => CMP + H+ + Diphosphate  (cytosol)
   Genes: WP_005007495.1 or WP_005013030.1

44. Diguanylate cyclase
   2 GTP => 2 Diphosphate + Cyclic diguanosine monophosphate  (cytosol)
   Genes: WP_005006686.1 or WP_005006723.1 or WP_005007388.1 or WP_005008453.1 or WP_005008544.1 or WP_005008823.1 or WP_005010087.1 or WP_005010129.1 or WP_005010130.1 or WP_005010711.1 or WP_005011314.1 or WP_005011719.1 or WP_005012159.1

45. GTP amine hydrolysis (spontaneous)
   GTP + H+ + H2O => Ammonium + XTP  (cytosol)
   Genes: none (spontaneous)

46. Nucleoside triphosphate pyrophosphorylase (xtp), EC 3.6.1.66
   H2O + XTP => H+ + Diphosphate + Xanthosine 5'-phosphate  (cytosol)
   Genes: WP_005007335.1

47. 5'-nucleotidase (XMP), EC 3.1.3.5
   H2O + Xanthosine 5'-phosphate => Phosphate + Xanthosine  (cytosol)
   Genes: WP_005008914.1

48. Guanine deaminase, EC 3.5.4.3
   Guanine + H+ + H2O => Ammonium + Xanthine  (cytosol)
   Genes: WP_005006505.1

49. Xanthine phosphoribosyltransferase, EC 2.4.2.8
   5-Phospho-alpha-D-ribose 1-diphosphate + Xanthine => Diphosphate + Xanthosine 5'-phosphate  (cytosol)
   Genes: WP_005012899.1

50. Guanine phosphoribosyltransferase, EC 2.4.2.8
   Guanine + 5-Phospho-alpha-D-ribose 1-diphosphate => GMP + Diphosphate  (cytosol)
   Genes: WP_005006503.1 or WP_005008210.1

51. Guanylate kinase (GMP:ATP), EC 2.7.4.8
   ATP + GMP <=> ADP + GDP  (cytosol)
   Genes: WP_005013173.1

52. 5'-nucleotidase (GMP), EC 3.1.3.5
   GMP + H2O => Guanosine + Phosphate  (cytosol)
   Genes: WP_005008914.1

53. Guanosine kinase, EC 2.7.1.73
   ATP + Guanosine => ADP + GMP + H+  (cytosol)

54. Linear diguanylate phosphodiesterase
   H2O + 5-Phosphoguanylyl(3->5)guanosine => 2 GMP + H+  (cytosol)

55. Nucleoside-diphosphate kinase (ATP:GDP), EC 2.7.4.6
   ATP + GDP <=> ADP + GTP  (cytosol)
   Genes: WP_004647460.1 or WP_005008357.1

56. Nucleoside-diphosphate kinase (ATP:UDP), EC 2.7.4.6
   ATP + UDP <=> ADP + UTP  (cytosol)
   Genes: WP_004647460.1 or WP_005008357.1

57. Nucleoside triphosphate pyrophosphorylase (utp), EC 3.6.1.8
   H2O + UTP => H+ + Diphosphate + UMP  (cytosol)
   Genes: WP_005007495.1

58. Nicotinate-nucleotide adenylyltransferase, EC 2.7.7.18
   ATP + H+ + Nicotinate D-ribonucleotide <=> Deamino-NAD+ + Diphosphate  (cytosol)
   Genes: WP_026253317.1

59. 5'-nucleotidase (dIMP)
   DIMP + H2O => Deoxyinosine + Phosphate  (cytosol)
   Genes: WP_005008914.1

60. 5'-nucleotidase (CMP), EC 3.1.3.91
   CMP + H2O => Cytidine + Phosphate  (cytosol)
   Genes: WP_005008914.1

61. 5'-nucleotidase (AMP), EC 3.1.3.5
   AMP + H2O => Adenosine + Phosphate  (cytosol)
   Genes: WP_005008914.1

62. Adenosine deaminase, EC 3.5.4.4
   Adenosine + H+ + H2O => Inosine + Ammonium  (cytosol)
   Genes: WP_005010968.1

63. Adenosine kinase, EC 2.7.1.74
   Adenosine + ATP => ADP + AMP + H+  (cytosol)
   Genes: WP_005008357.1 or WP_005010209.1

64. 5'-nucleotidase (AMP), EC 3.1.3.5
   AMP + H2O => Adenosine + Phosphate  (periplasm)

65. Nucleoside-triphosphatase (GTP), EC 3.6.5.6
   GTP + H2O => GDP + H+ + Phosphate  (cytosol)
   Genes: WP_005007409.1

66. Nucleoside triphosphate pyrophosphorylase (gtp), EC 3.6.1.8
   GTP + H2O => GMP + H+ + Diphosphate  (cytosol)
   Genes: WP_005007495.1 or WP_005011007.1 or WP_005013030.1

67. Nucleoside triphosphate pyrophosphorylase (atp), EC 3.6.1.8
   ATP + H2O => AMP + H+ + Diphosphate  (cytosol)
   Genes: WP_005007495.1

68. Ribonucleoside-diphosphate reductase (ADP), EC 1.17.4.1
   ADP + Reduced thioredoxin => DADP + H2O + Oxidized thioredoxin  (cytosol)
   Genes: WP_005007571.1 or WP_005012445.1 or (WP_005007934.1 and WP_005007940.1)

69. Deoxyadenylate kinase, EC 2.7.4.3
   ATP + DAMP <=> ADP + DADP  (cytosol)
   Genes: WP_005008357.1 or WP_005008536.1

70. Nucleoside-diphosphate kinase (ATP:dADP), EC 2.7.4.6
   ATP + DADP <=> ADP + DATP  (cytosol)
   Genes: WP_004647460.1 or WP_005008357.1

71. Nucleoside triphosphate pyrophosphorylase (datp), EC 3.6.1.19
   DATP + H2O => DAMP + H+ + Diphosphate  (cytosol)
   Genes: WP_005007268.1 or WP_005007495.1

72. 5'-nucleotidase (dAMP), EC 3.1.3.89
   DAMP + H2O => Deoxyadenosine + Phosphate  (cytosol)
   Genes: WP_005008914.1

73. Deoxyadenosine deaminase, EC 3.5.4.4
   Deoxyadenosine + H+ + H2O => Deoxyinosine + Ammonium  (cytosol)
   Genes: WP_005010968.1

74. Ribonucleoside-diphosphate reductase (GDP), EC 1.17.4.1
   GDP + Reduced thioredoxin => DGDP + H2O + Oxidized thioredoxin  (cytosol)
   Genes: WP_005007571.1 or WP_005012445.1 or (WP_005007934.1 and WP_005007940.1)

75. Deoxyguanylate kinase (dGMP:ATP), EC 2.7.4.8
   ATP + DGMP <=> ADP + DGDP  (cytosol)
   Genes: WP_005013173.1

76. Nucleoside-diphosphate kinase (ATP:dGDP), EC 2.7.4.6
   ATP + DGDP <=> ADP + DGTP  (cytosol)
   Genes: WP_004647460.1 or WP_005008357.1

77. Nucleoside triphosphate pyrophosphorylase (dgtp), EC 3.6.1.19
   DGTP + H2O => DGMP + H+ + Diphosphate  (cytosol)
   Genes: WP_005007495.1 or WP_005011007.1 or WP_005013030.1

78. 5'-nucleotidase (dGMP), EC 3.1.3.89
   DGMP + H2O => Deoxyguanosine + Phosphate  (cytosol)
   Genes: WP_005008914.1

79. Nucleoside triphosphate tripolyhydrolase, EC 3.1.5.1
   DGTP + H2O => Deoxyguanosine + Inorganic triphosphate  (cytosol)
   Genes: WP_005008684.1

80. Ribonucleoside-diphosphate reductase (UDP), EC 1.17.4.1
   Reduced thioredoxin + UDP => DUDP + H2O + Oxidized thioredoxin  (cytosol)
   Genes: WP_005007571.1 or WP_005012445.1 or (WP_005007934.1 and WP_005007940.1)